Pyridoxal phosphate biosynthesis in Picosynechococcus sp. PCC 7002

Genome GCF_000019485.1 (Cyanobacteriota); 5 of 8 orthologous groups present.

- PdxB, 4-phosphoerythronate dehydrogenase (COG1052; EC 1.1.1.290): SYNPCC7002_RS16025 (WP_012305641.1, 330 aa)
  4-phospho-D-erythronate + NAD(+) = (R)-3-hydroxy-2-oxo-4-phosphooxybutanoate + NADH + H(+)
- dxs, Deoxyxylulose-5-phosphate synthase (COG1154; EC 2.2.1.7): SYNPCC7002_RS05845 (WP_012306794.1, 638 aa)
  D-glyceraldehyde 3-phosphate + pyruvate + H(+) = 1-deoxy-D-xylulose 5-phosphate + CO2
- pdxA, 4-hydroxy-L-threonine phosphate dehydrogenase PdxA (COG1995; EC 1.1.1.262): SYNPCC7002_RS03360 (WP_012306300.1, 358 aa)
  4-(phosphooxy)-L-threonine + NAD(+) = 3-amino-2-oxopropyl phosphate + CO2 + NADH
- pdxJ, Pyridoxine 5'-phosphate synthase PdxJ (COG0854; EC 2.6.99.2): SYNPCC7002_RS00470 (WP_012305734.1, 246 aa)
  3-amino-2-oxopropyl phosphate + 1-deoxy-D-xylulose 5-phosphate = pyridoxine 5'-phosphate + phosphate + 2 H2O + H(+)
- pdxH, Pyridoxine/pyridoxamine 5'-phosphate oxidase (COG0259; EC 1.4.3.5): SYNPCC7002_RS12845 (WP_012308186.1, 215 aa)
  (1) pyridoxamine 5'-phosphate + O2 + H2O = pyridoxal 5'-phosphate + H2O2 + NH4(+). (2) pyridoxine 5'-phosphate + O2 = pyridoxal 5'-phosphate + H2O2
Not found in this genome: pdxK (COG2240), SNZ1 (COG0214), SNZ2 (COG0311)
